RNA processing
Arabidopsis thaliana, MapMan bin assignment (MapMan store resource 532)

Identifier: 16
Child terms with annotated genes: RNA processing > pre-RNA splicing (179); RNA processing > RNA modification (157); RNA processing > RNA export (34); RNA processing > RNA homeostasis (136); RNA processing > mRNA silencing (52); RNA processing > organelle machinery (179)

RNA processing > pre-RNA splicing (179):
AT2G18740, AT2G47250, RS31a, AT5G64270, RUXF, DRT111, SNRNP-G, AT2G46200, CDC5, AT5G28740, AT3G23325, PRP40B, AT1G76940, AT5G27300, AT5G08180, MAC3B, AT4G21110, AT2G40650, SKIP, AT1G06960, AT3G16650, AT2G42510, AT1G09230, AT2G16860, AT2G02570,
AT2G27790, AT5G51170, SUS2, AT3G05760, AT4G22285, AT5G12190, AT1G26370, AT5G10800, AT3G07590, PRP40A, LSM3B, AT1G10580, AT2G14870, AtRZ-1c, ILP1, AT1G13350, RSZ21, AT2G42330, AT3G45950, MAC5A, SMU2, SR34b, AT2G05720, RSZ22, MAC5C,
AT3G62310, U2B'', RS2Z33, LSM1A, AT5G61140, SAD1, AT1G10320, UNE6, AT1G54380, RH20, AT2G43770, SR45a, SMU1, smB, U11/U12-31K, AT1G60900, AT3G51110, U2A', AT1G20580, RRC1, MAC5B, MEE5, RSZ22a, AT4G25020, emb1644,
AT2G47640, SCL33, AT4G22380, AT3G18790, AT4G02840, EMB3011, AT5G41770, RS31, AT1G28060, ESP3, AT5G44500, AT4G35785, AT3G62840, RS41, AT3G11500, PRP39-2, AT4G22350, UAP56a, U2AF35B, LSM6B, AT5G22080, AT5G25230, AT3G13210, AT1G60200, PRL1,
LSM8, AT1G31870, PRP39, U1-70K, AT3G07860, ATRZ-1A, SAP130a, YLS8, SCL30A, EMB2769, RS2Z32, AT4G30330, SR34a, AT1G07170, AT1G14650, emb1507, AtRZ-1b, SKB1, AT3G04160, RS40, STIPL1, SR30, SAP130b, AT5G51410, SmD3,
EMB2770, AT1G14640, AT4G12600, emb1220, MAC3A, AT2G42270, SMP2, AT4G03120, AT1G20920, LSM6A, AT5G62290, LSM3A, AT1G21320, EMB2816, AT5G20160, AT3G09620, AT5G17440, U1A, AT2G32600, AT4G21660, AT5G26749, AT4G38780, EMB2765, AT2G43370, LSM1B,
AT4G16680, AT4G14342, AT5G57370, ATU2AF65A, PTB2, emb2444, MOS4, AT3G53640, AT5G45990, PTB1, AT4G22410, AT5G09210, PRP40C, LSM2, LIS, ATU2AF35A, AT3G25840, MOS2, SCL30, AT2G30000, AT5G51300, SR34, DBR1, SCL28, ATO,
SMP1, MEE29, AT3G55930, AT5G63120

RNA processing > RNA modification (157):
EMB2820, AT1G78910, CNX5, FY, AT4G38890, AT3G07530, AT2G31580, AT5G67220, AT2G45695, TRM82, AT4G04880, AT3G52260, ECT6, AT1G27570, AT1G20370, PRORP2, AT2G32320, ESP1, RDH2, AT5G54880, AT3G61113, AT2G17970, CLPS3, AT4G01880, EMB1687,
AT1G27595, AT1G01760, GAF1, PRORP1, AT1G20410, ECT11, AT1G78190, AT5G01230, AT5G28210, AT2G22400, AT3G19440, GCP1, AT1G13190, ECT8, TRZ1, CPSF100, PRORP3, AT3G57940, AT5G15810, AT4G01790, EMB1691, AT2G30320, MST1, AT1G30550, AT1G36310,
ECT3, AT4G01860, CLPS5, ECT1, AT5G12410, AT2G45730, TRM10, AT4G17610, ESP4, ROL5, AT4G27340, CPSF160, SIEL, AT4G22720, AT1G72090, AT1G76050, AT4G25550, AT1G76120, AT3G55160, CPSF73-II, AT1G08120, PABN1, AT5G47970, AT5G01160, CPSF30,
AT1G20220, AT1G66500, AT5G26110, CPZ, CSTF64, AT2G26200, PAPS1, AT1G45231, AT4G02940, CPSF73-I, AT3G06950, PAPS2, AT1G30545, POP1, MTA, AT5G10350, AT5G47430, AT3G01920, AT1G34150, ECT4, EMB1895, AT4G34412, AT4G35910, FIP1[V], AT2G48080,
AT3G09100, AT3G56330, AT2G41750, AT1G76170, ECT9, AT5G35400, AT5G60590, AT5G14460, AT5G43620, nPAP, AT3G56120, AT1G48980, FIP37, AT5G65260, CSTF77, AT1G73820, TRZ4, AT3G49640, AT3G02320, emb2739, TRM11, EMB2016, AT1G09800, AT5G14600, AT5G51140,
ECT10, AT1G10490, ECT2, CFIM-25, AT5G53045, AT5G60430, AT5G41270, ECT5, AT4G36090, AT5G55670, AT4G28020, AT4G17410, AT5G24840, AT2G36480, AT3G04820, POP4, AT3G63510, AT4G40000, PAPS3, PCFS4, AT1G22270, AT1G56345, AT1G76010, AT3G52210, AT2G28450,
AT3G21300, AT3G20650, TRZ3, AT5G60940, emb2191, AT5G01290, ECT7

RNA processing > RNA export (34):
- ABH1 (ARM repeat superfamily protein)
- ALY4 (ALWAYS EARLY 4)
- AT1G66260 (RNA-binding (RRM/RBD/RNP motifs) family protein)
- AT2G02160 (CCCH-type zinc finger family protein)
- AT3G20430 (phosphorylated adapter RNA export-like protein)
- AT4G10970 (ribosome maturation factor)
- AT4G23910 (uncharacterized protein)
- AT4G24880 (snurportin-1 protein)
- AT5G02530 (RNA-binding (RRM/RBD/RNP motifs) family protein)
- AT5G58720 (smr (Small MutS Related) domain-containing protein)
- AT5G59950 (RNA-binding (RRM/RBD/RNP motifs) family protein)
- CBP20 (CAP-binding protein 20)
- CEN2
- DSS1(I) (deletion of SUV3 suppressor 1(I))
- DSS1(V) (DSS1 homolog on chromosome V)
- DWA1 (DWD (DDB1-binding WD40 protein) hypersensitive to ABA 1)
- EER5 (proteasome family protein)
- GLE1 (nucleoporin GLE1-like protein)
- HST
- LNO1 (Nuclear pore complex protein)
- LOS4 (P-loop containing nucleoside triphosphate hydrolases superfamily protein)
- MOS11 (Protein MODIFIER OF SNC1 11)
- PSD (ARM repeat superfamily protein)
- SAC3A (SAC3/GANP/Nin1/mts3/eIF-3 p25 family)
- SAC3B (SAC3/GANP/Nin1/mts3/eIF-3 p25 family)
- SAC3C (SAC3/GANP/Nin1/mts3/eIF-3 p25 family)
- SDE5 (silencing defective 5)
- TEX1 (Transducin/WD40 repeat-like superfamily protein)
- THO1 (nuclear matrix protein-like protein)
- THO2 (THO2)
- THO5 (THO complex, subunit 5)
- THO7 (Tho complex subunit 7/Mft1p)
- UAP56a (DEAD/DEAH box RNA helicase family protein)
- UAP56b (DEAD/DEAH box RNA helicase family protein)

RNA processing > RNA homeostasis (136):
AHG2, AN, AT1G01930, AT1G02080, AT1G07705, AT1G13730, AT1G14210, AT1G14220, AT1G15200, AT1G15280, AT1G18070, AT1G21580, AT1G54440, AT1G60080, AT1G67210, AT1G69250, AT1G76630, AT1G77680, AT1G79090, AT1G80000, AT2G03640, AT2G19380, AT2G22100, AT2G25355, AT2G28540,
AT2G29210, AT2G32415, AT2G39260, AT2G41060, AT2G45810, AT2G46900, AT3G07250, AT3G07750, AT3G14100, AT3G15010, AT3G22270, AT3G25150, AT3G45630, AT3G46210, AT3G46960, AT3G55540, AT3G58390, AT3G58560, AT3G58580, AT3G61240, AT4G10110, AT4G14990, AT4G16830, AT4G17520, AT4G17620,
AT4G32175, AT4G39680, AT5G10630, AT5G12850, AT5G18230, AT5G19350, AT5G35910, AT5G38600, AT5G38890, AT5G43960, AT5G44150, AT5G44260, AT5G47210, AT5G48650, AT5G53770, AT5G58410, AT5G58620, AT5G60170, AT5G60980, ATCTH, ATRBP45C, CAF1a, CAF1b, CER7, CSDP1,
CSP3, CZF1, DCP1, DCP2, DCP5, EIF4A-III, emb1441, EMB2763, ERF1-1, ERF1-2, ERF1-3, GRP2, GRP2B, HEN2, LARP1a, LARP6a, LARP6b, LARP6c, LBA1, MAGO, MTR4, OXS2, OZF1, OZF2, PEI1,
PEL1, PYM, RBP45A, RBP45B, RBP47A, RBP47B, RBP47C, RBP47C', RH8, RNS1, RNS2, RNS3, RRP4, RRP41, RRP41L, RRP45a, RST1, SMG7, SOM, SR45, SZF1, Tudor1, Tudor2, UBA1A, UBA2A,
UBP1A, UBP1B, UPF3, VCR, VCS, VIP2, VIP3, XRN2, XRN3, XRN4, Y14

RNA processing > mRNA silencing (52):
- AT4G00420 (Double-stranded RNA-binding domain (DsRBD)-containing protein)
- AT3G50090 (Exonuclease family protein)
- AT2G45620 (Nucleotidyltransferase family protein)
- AT2G16960 (ARM repeat superfamily protein)
- RTL1
- SGS3 (XS domain-containing protein / XS zinc finger domain-containing protein-like protein)
- XPO1A (exportin 1A)
- AT3G18600 (P-loop containing nucleoside triphosphate hydrolases superfamily protein)
- AT1G56310 (Polynucleotidyl transferase, ribonuclease H-like superfamily protein)
- AT3G59020 (ARM repeat superfamily protein)
- RCF3 (RNA-binding KH domain-containing protein)
- AT4G20920 (double-stranded RNA-binding domain (DsRBD)-containing protein)
- SE (C2H2 zinc-finger protein SERRATE (SE))
- HWS (Galactose oxidase/kelch repeat superfamily protein)
- DCL4 (dicer-like 4)
- XPO1B (exportin 1B)
- AT3G56320 (PAP/OAS1 substrate-binding domain superfamily)
- HYL1 (dsRNA-binding domain-like superfamily protein)
- TRN1
- CHR40 (chromatin remodeling 40)
- RDR6 (RNA-dependent RNA polymerase 6)
- DRB2 (dsRNA-binding protein 2)
- AT3G21290 (dentin sialophosphoprotein-like protein)
- HESO1 (Nucleotidyltransferase family protein)
- SUO (protein SUO)
- SDN1 (small RNA degrading nuclease 1)
- DRB4 (double-stranded-RNA-binding protein 4)
- chr31 (chromatin remodeling 31)
- AT5G25800 (Polynucleotidyl transferase, ribonuclease H-like superfamily protein)
- HEN1 (double-stranded RNA binding protein-related / DsRBD protein-like protein)
- AT3G48060 (BAH and TFIIS domain-containing protein)
- TGH (SWAP (Suppressor-of-White-APricot)/surp domain-containing protein)
- AT2G33730 (P-loop containing nucleoside triphosphate hydrolases superfamily protein)
- DCL1 (dicer-like 1)
- AGO10 (Stabilizer of iron transporter SufD / Polynucleotidyl transferase)
- AGO1 (Stabilizer of iron transporter SufD / Polynucleotidyl transferase)
- AT3G61690 (nucleotidyltransferase)
- SDN2 (small RNA degrading nuclease 2)
- AT3G51620 (PAP/OAS1 substrate-binding domain superfamily)
- DRB5 (dsRNA-binding protein 5)
- FBW2 (F-BOX WITH WD-40 2)
- AGO7 (Argonaute family protein)
- SQN (peptidyl-prolyl cis-trans isomerase / cyclophilin-40 (CYP40) / rotamase)
- DCL2 (dicer-like 2)
- DRB3 (dsRNA-binding protein 3)
- AT2G40520 (Nucleotidyltransferase family protein)
- AT1G28180 (DEAD-box ATP-dependent RNA helicase-like protein)
- DDL (SMAD/FHA domain-containing protein)
- SAD2 (ARM repeat superfamily protein)
- HST
- AT5G65900 (DEA(D/H)-box RNA helicase family protein)
- SDN3 (small RNA degrading nuclease 3)

RNA processing > organelle machinery (179):
CP29, AT3G61170, MEF7, AT1G78010, PDE247, AT1G70200, AT1G48570, GR-RBP3, PMH1, AT1G29710, AT5G14580, ATCG00040, AT3G02330, AT3G09040, AT1G18440, EMB2261, WTF9, APO1, AT3G03580, REME1, AT3G16010, OTP81, AHG11, CRB, AT3G42630,
AT3G13880, MEF20, LPA66, OTP51, AT3G15590, AT1G14205, AT1G52620, ABO5, AT5G06540, AT1G02150, SLO2, AT4G01400, EMB976, AT5G16140, AT5G42310, AT1G19720, OTP84, OTP82, AT5G39980, AT4G37380, VAR3, MEF14, MEF8S, CRR22, EMB2279,
CFM3B, AT3G61360, AT4G14170, OTP85, AT2G37220, AT3G59040, AT3G14330, APO3, PPR596, PGN, AT4G18520, MEF8, GRP4, CRR4, CFM3A, AT5G54580, CP31B, ABO6, RIF10, AT5G46920, AT4G14050, AT5G66520, AT3G22450, EMB25, CRR21,
AT4G31010, PDE338, RIP1, AT2G44020, WTF1, AT3G11460, emb1138, AT1G70650, SVR7, MORF4, AT1G32580, MATR, EMB2654, PMH2, MEF22, emb2746, AT1G17630, CAF1, TADA, SLO1, AT2G18940, OTP87, MEF3, MEF21, AT2G28480,
AT1G64310, AT3G18020, AT1G74350, MEF29, ECB2, AT1G06710, AT3G22690, RARE1, AT5G64320, AT3G20930, AT5G08305, AT1G72530, CRR2, MEF19, AT1G15480, EMB3103, CRR28, AT4G32430, AT4G39040, OTP43, HCF152, AT1G06270, MEF9, AT3G27550, AT4G21300,
AT2G21350, HCF107, DOT4, AT3G46870, AT5G53080, AT1G51310, APO4, MEF18, AT1G66345, AT5G04050, AT2G35030, MORF1, GR-RBP2, APO2, CSP41A, nMAT1, AT5G09840, AT3G25060, RBP31, AT2G15690, AT3G22150, AT4G13070, AT2G34370, AT4G38010, CP33,
AT2G35410, AT1G55040, AT1G12850, AT5G54890, CRS1, AT5G02860, GR-RBP5, AT5G04810, AT5G38290, RUG3, AT5G19830, BSM, OTP86, AT3G49740, AT4G15720, OTP70, AT1G09900, AT4G37510, RNEE/G, MORF3, MEF1, CAF2, SLG1, MORF6, LOI1,
MORF9, AT5G64710, CFM2, AT1G25360
